A KEGG organism pathway
Organism: Lucilia sericata (common green bottle fly) (Eukaryotes > Animals > Insects > Diptera)
Projected from a reference pathway through KEGG orthologs, so not all of it need apply to this organism.

Genes:
- 119605023: beta-galactosidase [K12309; EC 3.2.1.23]
- 119608040: LOW QUALITY PROTEIN: beta-galactosidase [K12309; EC 3.2.1.23]
- 119614698: beta-galactosidase-like [K12309; EC 3.2.1.23]
- 119614700: beta-galactosidase-like [K12309; EC 3.2.1.23]
- Hexo2 (119599946): chitooligosaccharidolytic beta-N-acetylglucosaminidase [K12373; EC 3.2.1.52]
- Hexo1 (119603702): chitooligosaccharidolytic beta-N-acetylglucosaminidase isoform X1 [K12373; EC 3.2.1.52]
- 119607571: beta-hexosaminidase subunit beta-like isoform X1 [K12373; EC 3.2.1.52]
- 119600523: hexosaminidase D [K14459; EC 3.2.1.52]
- 119606056: probable beta-hexosaminidase fdl [K20730; EC 3.2.1.52]
- alpha-Man-IIb (119602333): alpha-mannosidase 2 [K01191; EC 3.2.1.24]
- LManII (119613869): lysosomal alpha-mannosidase isoform X1 [K12311; EC 3.2.1.24]
- LManI (119613872): lysosomal alpha-mannosidase [K12311; EC 3.2.1.24]
- beta-Man (119599574): beta-mannosidase [K01192; EC 3.2.1.25]
- 119599578: beta-mannosidase-like [K01192; EC 3.2.1.25]
- ENGase (119609486): cytosolic endo-beta-N-acetylglucosaminidase [K01227; EC 3.2.1.96]
- 119610595: putative alpha-L-fucosidase [K01206; EC 3.2.1.51]
- 119610596: putative alpha-L-fucosidase [K01206; EC 3.2.1.51]
- 119603545: putative N(4)-(beta-N-acetylglucosaminyl)-L-asparaginase GG24090 [K01444; EC 3.5.1.26]
- 119614735: lysosomal acid glucosylceramidase-like [K01201; EC 3.2.1.45]
- 119614738: lysosomal acid glucosylceramidase-like [K01201; EC 3.2.1.45]
- 119614704: non-lysosomal glucosylceramidase [K17108; EC 3.2.1.45]

Name of this pathway: Other glycan degradation - Lucilia sericata (common green bottle fly)
KEGG pathway lsq00511
Class: Metabolism > Glycan biosynthesis and metabolism
